One subsystem of EMBL GEMs Defluviimonas alba cai42, a genome-scale metabolic model of Defluviimonas alba cai42: 3 reactions and 3 genes.
The model file names no subsystems; reactions are grouped by the subsystem or pathway that their identifiers have in BiGG, VMH, KEGG or MetaCyc, so a group may be only a fragment of its pathway.

1. Ribitol transport in via proton symporter
   H+ [extracellular space] + Ribitol [extracellular space] → H+ [cytosol] + Ribitol [cytosol]

2. Ribitol dehydrogenase, EC 1.1.1.56
   NAD+ + Ribitol ⇌ H+ + NADH + D-Ribulose  (cytosol)
   Genes: WP_066818373.1

3. RBK Dr, EC 2.7.1.16, 2.7.1.47
   ATP + D-Ribulose → ADP + H+ + D-Ribulose 5-phosphate  (cytosol)
   Genes: WP_066813053.1 or WP_066817992.1

Genes: WP_066813053.1, WP_066817992.1, WP_066818373.1

Subsystem: Pentose and glucuronate interconversions